One subsystem of EMBL GEMs Streptobacillus felis 131000547, a genome-scale metabolic model of Streptobacillus felis 131000547: 32 reactions and 7 genes.
The model file names no subsystems; reactions are grouped by the subsystem or pathway that their identifiers have in BiGG, VMH, KEGG or MetaCyc, so a group may be only a fragment of its pathway.

reaction | equation | compartment | EC | gene rule | PMID
Acetaldehyde reversible transport | Acetaldehyde [extracellular space] <=> Acetaldehyde [cytosol] | several | - | none (spontaneous) | -
N-acetylneuraminate proton symport | N-Acetylneuraminate [extracellular space] + H+ [extracellular space] => N-Acetylneuraminate [cytosol] + H+ [cytosol] | several | - | - | -
L alanine reversible transport via proton symport | L-Alanine [extracellular space] + H+ [extracellular space] <=> L-Alanine [cytosol] + H+ [cytosol] | several | - | WP_067319844.1 | -
Alanine-Sodium symporter | L-Alanine [extracellular space] + Sodium [extracellular space] => L-Alanine [cytosol] + Sodium [cytosol] | several | - | WP_067319844.1 | -
D arabinose reversible transport | D Arabinose [extracellular space] <=> D Arabinose [cytosol] | several | - | - | -
Aspartate transport via proton symport (2 H) | L-Aspartate [extracellular space] + 2 H+ [extracellular space] => L-Aspartate [cytosol] + 2 H+ [cytosol] | several | - | WP_067320532.1 | -
Benzoate transport (diffusion) | Benzoate [extracellular space] <=> Benzoate [cytosol] | several | - | none (spontaneous) | -
CO2 transporter via diffusion | CO2 [extracellular space] <=> CO2 [cytosol] | several | - | none (spontaneous) | -
Deoxyribose transport via ABC system | ATP [cytosol] + H2O [cytosol] + Deoxyribose [extracellular space] => ADP [cytosol] + H+ [cytosol] + Phosphate [cytosol] + Deoxyribose [cytosol] | several | - | - | -
Ethanolamine transport via diffusion  extracellular | Ethanolamine [extracellular space] <=> Ethanolamine [cytosol] | several | - | - | -
Fumarate transport via proton symport (2 H) | Fumarate [extracellular space] + 2 H+ [extracellular space] => Fumarate [cytosol] + 2 H+ [cytosol] | several | - | WP_067320532.1 | -
Glycine reversible transport via proton symport | Glycine [extracellular space] + H+ [extracellular space] <=> Glycine [cytosol] + H+ [cytosol] | several | - | WP_067319844.1 | -
Guanine reversible transport via proton symport | Guanine [extracellular space] + H+ [extracellular space] => Guanine [cytosol] + H+ [cytosol] | several | - | WP_067321845.1 | -
H2O transport via diffusion | H2O [extracellular space] <=> H2O [cytosol] | several | - | none (spontaneous) | -
H2St | Hydrogen sulfide [extracellular space] <=> Hydrogen sulfide [cytosol] | several | - | none (spontaneous) | -
HCO3 NAt | Sodium [extracellular space] + Bicarbonate [extracellular space] <=> Bicarbonate [cytosol] + Sodium [cytosol] | several | - | - | -
Hypoxanthine reversible transport via proton symport | H+ [extracellular space] + Hypoxanthine [extracellular space] => H+ [cytosol] + Hypoxanthine [cytosol] | several | - | WP_067321845.1 | -
Potassium reversible transport  via proton symport | H+ [extracellular space] + Potassium [extracellular space] => H+ [cytosol] + Potassium [cytosol] | several | - | WP_067321150.1 or WP_067322134.1 or (WP_067321147.1 and WP_067321150.1) | -
L lactate reversible transport via proton symport | H+ [extracellular space] + L-Lactate [extracellular space] <=> H+ [cytosol] + L-Lactate [cytosol] | several | - | - | -
Malate transport via proton symport (2 H) | 2 H+ [extracellular space] + L-Malate [extracellular space] => 2 H+ [cytosol] + L-Malate [cytosol] | several | - | WP_067320532.1 | -
Maltopentaose transport via ABC system | ATP [cytosol] + H2O [cytosol] + Maltopentaose [extracellular space] => ADP [cytosol] + H+ [cytosol] + Maltopentaose [cytosol] + Phosphate [cytosol] | several | - | - | -
Methanol diffusion | Methanol [extracellular space] <=> Methanol [cytosol] | several | - | - | -
Ammonia reversible transport | Ammonium [extracellular space] <=> Ammonium [cytosol] | several | - | none (spontaneous) | -
NMN transport via NMN glycohydrolase | H2O [cytosol] + NMN [extracellular space] => H+ [cytosol] + Nicotinamide [cytosol] + Alpha-D-Ribose 5-phosphate [cytosol] | several | 3.2.2.14 | - | -
O2 transport  diffusion | O2 [extracellular space] <=> O2 [cytosol] | several | - | none (spontaneous) | -
Pantothenate sodium symporter | Sodium [extracellular space] + (R)-Pantothenate [extracellular space] <=> Sodium [cytosol] + (R)-Pantothenate [cytosol] | several | - | WP_067322079.1 | -
Putrescine/ornithine antiporter | Ornithine [cytosol] + Putrescine [extracellular space] <=> Putrescine [cytosol] + Ornithine [extracellular space] | several | - | - | -
Spermidine transport out via proton antiport | Spermidine [cytosol] + H+ [extracellular space] => H+ [cytosol] + Spermidine [extracellular space] | several | - | - | -
Succinate transport via proton symport (2 H) | 2 H+ [extracellular space] + Succinate [extracellular space] => 2 H+ [cytosol] + Succinate [cytosol] | several | - | WP_067320532.1 | -
Succinate transport via proton symport | H+ [extracellular space] + Succinate [extracellular space] <=> H+ [cytosol] + Succinate [cytosol] | several | - | WP_067320532.1 | -
Thymidine transport in via sodium symport | Sodium [extracellular space] + Thymidine [extracellular space] => Sodium [cytosol] + Thymidine [cytosol] | several | - | - | -
Thiamine transport in via proton symport | H+ [extracellular space] + Thiamin [extracellular space] => H+ [cytosol] + Thiamin [cytosol] | several | - | - | -

Subsystem: Transport, extracellular